Multi-process regulation > Programmed Cell Death (PCD) system > PCD regulatory protein (CAD1)
Aegilops tauschii, MapMan bin assignment (PLAZA 5.0)

Identifier: 27.2.11
Parent bin: Multi-process regulation > Programmed Cell Death (PCD) system

Genes assigned to this bin (2):
- AET3Gv20652000
- AET4Gv20255900
